Organism: Pseudomonas syringae. Proteins placed by automatic annotation (unreviewed entries).

Member: enoyl-[acyl-carrier-protein] reductase (NADH) (EC 1.3.1.9). Genes: IV01_18250 (A0A085VEI3)
  a 2,3-saturated acyl-[ACP] + NAD(+) = a (2E)-enoyl-[ACP] + NADH + H(+) [RHEA:10240]
Member: 3-hydroxyacyl-[acyl-carrier-protein] dehydratase (EC 4.2.1.59); trans-2-decenoyl-[acyl-carrier-protein] isomerase (EC 5.3.3.14). Genes: fabA (IV01_14580, A0A085VH86)
  a (3R)-hydroxyacyl-[ACP] = a (2E)-enoyl-[ACP] + H2O [RHEA:13097]
  (3R)-hydroxydecanoyl-[ACP] = (2E)-decenoyl-[ACP] + H2O [RHEA:41860]
  (2E)-decenoyl-[ACP] = (3Z)-decenoyl-[ACP] [RHEA:23568]
Member: 3-oxoacyl-[acyl-carrier-protein] reductase (EC 1.1.1.100). Genes: fabG (IV01_11140, A0A085VJY2)
  a (3R)-hydroxyacyl-[ACP] + NADP(+) = a 3-oxoacyl-[ACP] + NADPH + H(+) [RHEA:17397]
Member: beta-ketoacyl-[acyl-carrier-protein] synthase I (EC 2.3.1.41). Genes: IV01_14585 (A0A085VH87)
  a fatty acyl-[ACP] + malonyl-[ACP] + H(+) = a 3-oxoacyl-[ACP] + holo-[ACP] + CO2 [RHEA:22836]
  (3Z)-decenoyl-[ACP] + malonyl-[ACP] + H(+) = 3-oxo-(5Z)-dodecenoyl-[ACP] + holo-[ACP] + CO2 [RHEA:54940]
Member: beta-ketoacyl-[acyl-carrier-protein] synthase I (EC 2.3.1.41); beta-ketoacyl-[acyl-carrier-protein] synthase II (EC 2.3.1.179). Genes: IV01_11130 (A0A085VJY0), IV01_09940 (A0A085VL06)
  a fatty acyl-[ACP] + malonyl-[ACP] + H(+) = a 3-oxoacyl-[ACP] + holo-[ACP] + CO2 [RHEA:22836]
  (9Z)-hexadecenoyl-[ACP] + malonyl-[ACP] + H(+) = 3-oxo-(11Z)-octadecenoyl-[ACP] + holo-[ACP] + CO2 [RHEA:55040]
Other members. Genes: acpP (SAMN05444065_106346, Q6TN98), sylD (Q83Y48), cfa7 (Q9Z3T8), cfa6 (Q9Z3T9), IV01_22685 (A0A085V921), acpP (IV01_11135, A0A085VJY1), IV01_10350 (A0A085VKT8), IV01_10365 (A0A085VKU1)

Pathway: fatty acid biosynthesis (lipid metabolism) in Pseudomonas syringae.
